Regulon: Lus10015704.g targets
Species: Linum usitatissimum
Database: PlantRegMap
Method: promoter motif matches that lie in conserved elements or pass the FunTFBS conservation filter

Targets with a functional binding site (FunTFBS) (4):
Lus10037963.g, Lus10031366.g, Lus10003972.g, Lus10021060.g
